Base excision repair - Uncinocarpus reesii
KEGG pathway ure03410
Organism: Uncinocarpus reesii (Eukaryotes > Fungi > Ascomycetes > Eurotiomycetes)
Derived from the reference map by orthology, which does not show that the pathway is active here.
Class: Genetic Information Processing > Replication and repair

Base excision repair (BER) is the predominant DNA damage repair pathway for the processing of small base lesions, derived from oxidation and alkylation damages. BER is normally defined as DNA repair initiated by lesion-specific DNA glycosylases and completed by either of the two sub-pathways: short-patch BER where only one nucleotide is replaced and long-patch BER where 2-13 nucleotides are replaced. Each sub-pathway of BER relies on the formation of protein complexes that assemble at the site of the DNA lesion and facilitate repair in a coordinated fashion. This process of complex formation appears to provide an increase in specificity and efficiency to the BER pathway, thereby facilitating the maintenance of genome integrity by preventing the accumulation of highly toxic repair intermediates.

Genes:
UREG_01863: hypothetical protein [K03660; EC 3.2.2.-, 4.2.99.18]
UREG_00309: hypothetical protein [K10773; EC 3.2.2.-, 4.2.99.18]
UREG_05676: uracil-DNA glycosylase [K03648; EC 3.2.2.27]
UREG_03494: hypothetical protein [K20813; EC 3.2.2.29]
UREG_01084: DNA-(apurinic or apyrimidinic site) lyase 1 [K10771; EC 3.1.11.2]
UREG_01920: hypothetical protein [K08073; EC 3.1.3.32, 2.7.1.78]
UREG_02235: hypothetical protein [K10862; EC 3.1.4.-]
UREG_04297: similar to poly(ADP)-ribose polymerase [K28005; EC 2.4.2.30]
UREG_04789: hypothetical protein [K10863; EC 3.6.1.70, 3.6.1.71, 3.6.1.72]
UREG_04994: DNA polymerase gamma [K02332; EC 2.7.7.7]
UREG_04844: DNA polymerase delta catalytic subunit [K02327; EC 2.7.7.7]
UREG_07714: hypothetical protein [K02328]
UREG_04860: hypothetical protein [K03504]
UREG_04635: hypothetical protein [K03505]
UREG_06843: DNA polymerase epsilon [K02324; EC 2.7.7.7]
UREG_05675: hypothetical protein [K02325; EC 2.7.7.7]
UREG_03406: hypothetical protein [K02326; EC 2.7.7.7]
UREG_06643: proliferating cell nuclear antigen [K04802]
UREG_06392: similar to replication factor C protein [K10754]
UREG_03127: activator 1 40 kDa subunit [K10755]
UREG_07656: activator 1 37 kDa subunit [K10755]
UREG_04010: activator 1 subunit 3 [K10756]
UREG_06394: activator 1 38 kDa subunit [K10756]
UREG_00539: DNA-repair protein rad2 [K04799; EC 3.1.-.-]
UREG_00758: DNA ligase (Polydeoxyribonucleotide synthase [ATP]) [K10747; EC 6.5.1.1, 6.5.1.6, 6.5.1.7]
UREG_05347: hypothetical protein [K10563; EC 3.2.2.23, 4.2.99.18]
UREG_05551: hypothetical protein [K01247; EC 3.2.2.21]
